Organism: Oryzias sinensis. Proteins placed by automatic annotation (unreviewed entries).

Member: very-long-chain 3-oxoacyl-CoA synthase (EC 2.3.1.199). Genes: ELOVL5 (A0A8C7XY31)
  a very-long-chain acyl-CoA + malonyl-CoA + H(+) = a very-long-chain 3-oxoacyl-CoA + CO2 + CoA [RHEA:32727]
  (5Z,8Z,11Z,14Z)-eicosatetraenoyl-CoA + malonyl-CoA + H(+) = (7Z,10Z,13Z,16Z)-3-oxodocosatetraenoyl-CoA + CO2 + CoA [RHEA:36475]
  (9Z,12Z)-octadecadienoyl-CoA + malonyl-CoA + H(+) = (11Z,14Z)-3-oxoicosa-11,14-dienoyl-CoA + CO2 + CoA [RHEA:36503]
  (9Z,12Z,15Z)-octadecatrienoyl-CoA + malonyl-CoA + H(+) = (11Z,14Z,17Z)-3-oxoeicosatrienoyl-CoA + CO2 + CoA [RHEA:36523]
  (9Z)-octadecenoyl-CoA + malonyl-CoA + H(+) = 3-oxo-(11Z)-eicosenoyl-CoA + CO2 + CoA [RHEA:36511]
  (9Z)-hexadecenoyl-CoA + malonyl-CoA + H(+) = 3-oxo-(11Z)-octadecenoyl-CoA + CO2 + CoA [RHEA:39675]
  (6Z,9Z,12Z,15Z)-octadecatetraenoyl-CoA + malonyl-CoA + H(+) = 3-oxo-(8Z,11Z,14Z,17Z)-eicosatetraenoyl-CoA + CO2 + CoA [RHEA:35391]
  (6Z,9Z,12Z)-octadecatrienoyl-CoA + malonyl-CoA + H(+) = 3-oxo-(8Z,11Z,14Z)-eicosatrienoyl-CoA + CO2 + CoA [RHEA:35379]
  (11Z)-octadecenoyl-CoA + malonyl-CoA + H(+) = 3-oxo-(13Z)-eicosenoyl-CoA + CO2 + CoA [RHEA:39679]
Member: acyl-CoA (8-3)-desaturase (EC 1.14.19.44). Genes: A0A0F7G9T9, ENSOSIG00000010733.1 (A0A8C7XZB1)
  (8Z,11Z,14Z,17Z)-eicosatetraenoyl-CoA + 2 Fe(II)-[cytochrome b5] + O2 + 2 H(+) = (5Z,8Z,11Z,14Z,17Z)-eicosapentaenoyl-CoA + 2 Fe(III)-[cytochrome b5] + 2 H2O [RHEA:46420]

Pathway: polyunsaturated fatty acid biosynthesis (lipid metabolism) in Oryzias sinensis.
